A KEGG organism pathway
Organism: Salicibibacter cibarius (Prokaryotes > Bacteria > Bacilli > Salicibibacter)
Genes are placed on KEGG's reference pathway by orthology. The organism may not use every step.

## Reactions
  L-Methionine => S-Adenosyl-L-methionine. Orthophosphate + Diphosphate + S-Adenosyl-L-methionine <=> ATP + L-Methionine + H2O (R00177, EC 2.5.1.6). Catalysed by S-adenosylmethionine synthetase: HUG15_18800.
  3-Dehydroshikimate => 3,5-Dehydroshikimate. 3-Dehydroshikimate + NADP+ <=> 3,5-Dehydroshikimate + NADPH + H+ (R12885, EC 1.1.1.25). Catalysed by shikimate dehydrogenase: aroE (HUG15_09600).

This pathway is Biosynthesis of various plant secondary metabolites - Salicibibacter cibarius.
KEGG pathway scia00999
Class: Metabolism > Biosynthesis of other secondary metabolites
